Organism: Catonella morbi ATCC 51271. Proteins placed by automatic annotation (unreviewed entries).

Sub-pathway: (4-hydroxyphenyl)pyruvate from prephenate (NAD(+) route)
Step 1 of 1: prephenate dehydrogenase (EC 1.3.1.12). Genes: GCWU0000282_000319 (V2ZCG2)
  prephenate + NAD(+) = 3-(4-hydroxyphenyl)pyruvate + CO2 + NADH [RHEA:13869]

Pathway: L-tyrosine biosynthesis (amino-acid biosynthesis) in Catonella morbi ATCC 51271.
